MapMan bin: Clade-specific metabolism > Brassicaceae > glucosinolate biosynthesis
Species: Physcomitrium patens
Database: MapMan bin assignment (PLAZA 5.0)
Identifier: 30.1.1
Parent bin: Clade-specific metabolism > Brassicaceae
Child terms with annotated genes: Clade-specific metabolism > Brassicaceae > glucosinolate biosynthesis > methylthioalkylmalate isomerase heterodimer (3); Clade-specific metabolism > Brassicaceae > glucosinolate biosynthesis > methylthioalkylmalate dehydrogenase (IPMDH) (1); Clade-specific metabolism > Brassicaceae > glucosinolate biosynthesis > benzenic and indolic core structure (1); Clade-specific metabolism > Brassicaceae > glucosinolate biosynthesis > gamma-glutamyl peptidase (3)

Clade-specific metabolism > Brassicaceae > glucosinolate biosynthesis > methylthioalkylmalate isomerase heterodimer (3):
- LOC112291731 (3-isopropylmalate dehydratase small subunit 1)
- LOC112287860 (3-isopropylmalate dehydratase small subunit 1)
- LOC112281814 (3-isopropylmalate dehydratase large subunit, chloroplastic)

Clade-specific metabolism > Brassicaceae > glucosinolate biosynthesis > methylthioalkylmalate dehydrogenase (IPMDH) (1):
LOC112274636

Clade-specific metabolism > Brassicaceae > glucosinolate biosynthesis > benzenic and indolic core structure (1):
LOC112292619

Clade-specific metabolism > Brassicaceae > glucosinolate biosynthesis > gamma-glutamyl peptidase (3):
- LOC112285930 (gamma-glutamyl peptidase 5)
- LOC112287124 (putative glutamine amidotransferase-like protein C13C5.04)
- LOC112292165 (putative glutamine amidotransferase-like protein C13C5.04)
